A KEGG organism pathway
Organism: Methanogenium sp. S4BF (Prokaryotes > Archaea > Methanobacteriota > Methanogenium)
The steps and any description are KEGG's general ones. This genome's genes are matched to them by orthology.

## Reactions
- 5-Fluoromuconolactone => 2-Maleylacetate. 5-Fluoromuconolactone + H2O <=> 2-Maleylacetate + Hydrofluoric acid (R08120, EC 3.1.1.45). Catalysed by carboxymethylenebutenolidase: L1S32_05965.
- 4-Fluoromuconolactone => 2-Maleylacetate. 4-Fluoromuconolactone + H2O <=> 2-Maleylacetate + Hydrofluoric acid (R08121, EC 3.1.1.45). Catalysed by carboxymethylenebutenolidase: L1S32_05965.

The pathway described above: Fluorobenzoate degradation - Methanogenium sp. S4BF
KEGG pathway mesb00364
Class: Metabolism > Xenobiotics biodegradation and metabolism
